# Streptomyces antimycoticus FIM95-F1

Carbohydrate-active enzymes of this genome, by CAZy family (locus or protein name [GenBank protein]).
Taxonomy ID: 68175
Lineage: cellular organisms; Bacteria; Bacillati; Actinomycetota; Actinomycetes; Kitasatosporales; Streptomycetaceae; Streptomyces; Streptomyces violaceusniger group
Glycoside Hydrolases (GH) in 153 proteins; GlycosylTransferases (GT) in 65 proteins; Polysaccharide Lyases (PL) in 11 proteins; Carbohydrate Esterases (CE) in 13 proteins; Auxiliary Activitys (AA) in 6 proteins; Carbohydrate-Binding Modules (CBM) in 39 proteins

GH1 (2): QR300_27200 [WJD99376.1]; QR300_05145 [WJD95424.1]
GH2 (8): QR300_41725 [WJE01917.1]; QR300_39010 [WJE01454.1]; QR300_01560 [WJD94799.1]; QR300_05110 [WJD95418.1]; QR300_07850 [WJD95916.1]; QR300_02240 [WJD94910.1]; QR300_41435 [WJE01863.1]; QR300_06230 [WJD95616.1]
GH2+CBM42 (1): QR300_07380 [WJE02072.1]
GH3 (7): QR300_15675 [WJD97308.1]; QR300_39455 [WJE01528.1]; QR300_27470 [WJD99425.1]; QR300_05065 [WJD95410.1]; QR300_07645 [WJD95881.1]; QR300_01760 [WJD94827.1]; QR300_29750 [WJD99838.1]
GH4 (4): QR300_07405 [WJD95836.1]; QR300_02210 [WJD94905.1]; QR300_06120 [WJD95595.1]; QR300_28100 [WJD99541.1]
GH5 (5): QR300_23345 [WJD98674.1]; QR300_02805 [WJD95005.1]; QR300_07640 [WJD95880.1]; QR300_27230 [WJD99381.1]; QR300_07650 [WJD95882.1]
GH6 (6): QR300_33700 [WJE00547.1]; QR300_27225 [WJE02296.1]; QR300_01625 [WJD94810.1]; QR300_23335 [WJD98672.1]; QR300_26725 [WJD99290.1]; QR300_13980 [WJD97001.1]
GH8 (1): QR300_23275 [WJD98661.1]
GH9 (3): QR300_38415 [WJE01345.1]; QR300_05875 [WJD95554.1]; QR300_00875 (fragment) [WJD94691.1]
GH10+CBM2 (1): QR300_07685 [WJD95889.1]
GH11 (1): QR300_40635 [WJE01737.1]
GH12 (1): QR300_13345 [WJD96887.1]
GH13 (6): QR300_14490 (TreS) [WJD97091.1]; QR300_30795 [WJE00024.1]; QR300_11915 (TreY) [WJD96631.1]; QR300_14485 [WJD97090.1]; QR300_38435 [WJE01348.1]; QR300_30835 [WJE00032.1]
GH15 (4): QR300_33050 [WJE02364.1]; QR300_37745 [WJE01222.1]; QR300_39805 [WJE01591.1]; QR300_32685 [WJE00377.1]
GH16 (1): QR300_07885 [WJD95923.1]
GH18 (6): QR300_27190 [WJD99374.1]; QR300_16715 [WJD97498.1]; QR300_14560 [WJD97104.1]; QR300_16920 [WJD97535.1]; QR300_08000 [WJD95944.1]; QR300_08035 [WJD95951.1]
GH20 (3): QR300_26385 [WJD99230.1]; QR300_24980 [WJD98980.1]; QR300_27355 [WJD99403.1]
GH23 (2): QR300_30080 [WJD99895.1]; QR300_20295 [WJD98146.1]
GH25 (3): QR300_14295 [WJD97057.1]; QR300_15380 [WJD97256.1]; QR300_04555 [WJD95316.1]
GH27+CBM13 (1): QR300_01690 [WJE02012.1]
GH27+CBM35 (1): QR300_02575 [WJD94968.1]
GH27+CBM51 (1): QR300_36680 [WJE01033.1]
GH29 (1): QR300_02200 [WJD94903.1]
GH30 (2): QR300_33915 [WJE00577.1]; QR300_29625 (fragment) [WJD99815.1]
GH31 (2): QR300_26250 (YicI) [WJD99205.1]; QR300_37270 [WJE01140.1]
GH33 (3): QR300_10640 [WJD96400.1]; QR300_30630 [WJD99991.1]; QR300_06570 [WJD95683.1]
GH36 (4): QR300_02585 [WJD94970.1]; QR300_09410 [WJD96196.1]; QR300_34465 [WJE00673.1]; QR300_41695 (fragment) [WJE01911.1]
GH38 (3): QR300_41720 [WJE01916.1]; QR300_11690 [WJD96589.1]; QR300_02205 [WJD94904.1]
GH43 (4): QR300_41425 [WJE01861.1]; QR300_39020 [WJE01456.1]; QR300_02835 (fragment) [WJE02029.1]; QR300_07390 [WJD95833.1]
GH43+CBM6 (1): QR300_01695 [WJD94817.1]
GH43+CBM91 (2): QR300_33910 [WJE00576.1]; QR300_38575 [WJE01376.1]
GH44+CBM2 (1): QR300_41955 [WJE01953.1]
GH46 (1): QR300_09355 [WJD96188.1]
GH51 (1): QR300_29635 [WJD99817.1]
GH53 (1): QR300_41960 [WJE01954.1]
GH54 (1): QR300_01685 [WJE02011.1]
GH55 (1): QR300_05185 [WJD95430.1]
GH59+CBM13 (1): QR300_01645 [WJD94812.1]
GH64 (2): QR300_33040 [WJE00438.1]; QR300_39115 [WJE01468.1]
GH65 (3): QR300_06215 [WJD95613.1]; QR300_02745 [WJD94994.1]; QR300_09955 [WJD96286.1]
GH67 (2): QR300_41325 (fragment) [WJE02469.1]; QR300_41430 [WJE01862.1]
GH74 (1): QR300_09210 [WJE02092.1]
GH75 (1): QR300_05210 [WJD95435.1]
GH76 (2): QR300_07385 [WJD95832.1]; QR300_39120 [WJE01469.1]
GH77 (1): QR300_28150 (MalQ) [WJD99551.1]
GH78 (1): QR300_01675 [WJD94815.1]
GH84 (1): QR300_39555 [WJE01545.1]
GH84+CBM32 (1): QR300_28140 [WJD99549.1]
GH87+CBM32 (1): QR300_38430 [WJE01347.1]
GH89+CBM108 (1): QR300_30850 [WJE00035.1]
GH92 (2): QR300_39765 [WJE01584.1]; QR300_12220 [WJD96684.1]
GH93 (1): QR300_40240 [WJE01668.1]
GH95 (3): QR300_02570 [WJD94967.1]; QR300_09755 [WJD96251.1]; QR300_05670 [WJD95520.1]
GH105 (1): QR300_05775 [WJD95539.1]
GH106 (1): QR300_41485 [WJE01873.1]
GH114 (1): QR300_31740 [WJE00201.1]
GH127 (1): QR300_02860 [WJD95012.1]
GH128 (1): QR300_38885 [WJE02442.1]
GH130 (1): QR300_41860 [WJE01938.1]
GH146 (1): QR300_02830 (fragment) [WJD95009.1]
GH154 (1): QR300_06470 [WJD95664.1]
GH158+CBM32 (1): QR300_05175 [WJD95428.1]
GH178 (1): QR300_30380 [WJD99949.1]
GH184 (1): QR300_16205 [WJD97402.1]
GHnc (8): QR300_07430 [WJD95840.1]; QR300_17530 [WJD97646.1]; QR300_32895 [WJE00416.1]; QR300_16825 [WJD97519.1]; QR300_10405 [WJD96362.1]; QR300_10080 [WJD96306.1]; QR300_31985 [WJE00247.1]; QR300_16010 [WJD97365.1]
GHnc+CBM50 (4): QR300_25500 [WJD99069.1]; QR300_25505 [WJD99070.1]; QR300_04050 [WJD95227.1]; QR300_04240 [WJD95256.1]
GT1 (9): QR300_05480 [WJD95484.1]; QR300_23675 [WJD98737.1]; QR300_27115 [WJD99362.1]; QR300_38140 [WJE01294.1]; QR300_27475 [WJD99426.1]; QR300_08185 (fragment) [WJD95975.1]; QR300_35370 (fragment) [WJE02497.1]; QR300_39350 [WJE01509.1]; QR300_14125 [WJD97028.1]
GT2 (19): QR300_36840 [WJE01060.1]; QR300_26005 [WJD99159.1]; QR300_08275 [WJD95993.1]; QR300_33705 [WJE00548.1]; QR300_11370 (MftF) [WJD96534.1]; QR300_12005 [WJD96647.1]; QR300_23320 [WJD98669.1]; QR300_25135 [WJD99006.1]; QR300_25035 [WJE02267.1]; QR300_07970 [WJE02081.1]; QR300_37980 [WJE01263.1]; QR300_14630 [WJD97118.1]; QR300_26010 [WJD99160.1]; QR300_25785 [WJD99121.1]; QR300_22665 [WJD98558.1]; QR300_26040 [WJD99166.1]; QR300_23815 [WJD98762.1]; QR300_04570 [WJD95319.1]; QR300_26015 [WJD99161.1]
GT4 (14): QR300_33135 [WJE00452.1]; QR300_37075 [WJE01104.1]; QR300_33765 [WJE00558.1]; QR300_35875 [WJE00895.1]; QR300_37080 [WJE01105.1]; QR300_05730 [WJD95531.1]; QR300_08750 [WJD96083.1]; QR300_16025 [WJD97368.1]; QR300_33710 [WJE00549.1]; QR300_30370 [WJD99947.1]; QR300_18820 [WJD97884.1]; QR300_31230 [WJE00106.1]; QR300_33035 [WJE00437.1]; QR300_23735 (MshA) [WJD98747.1]
GT20 (1): QR300_24175 [WJD98830.1]
GT28 (3): QR300_31490 (MurG) [WJE00154.1]; QR300_40290 [WJE01678.1]; QR300_30295 [WJE02331.1]
GT35 (1): QR300_14460 (GlgP) [WJD97086.1]
GT39 (1): QR300_17550 [WJD97650.1]
GT51 (6): QR300_22020 [WJD98446.1]; QR300_26630 [WJD99275.1]; QR300_12045 [WJE02131.1]; QR300_16770 [WJD97508.1]; QR300_23020 [WJD98619.1]; QR300_05265 [WJD95446.1]
GT81 (1): QR300_24180 [WJD98831.1]
GT87 (3): QR300_30240 (fragment) [WJD99925.1]; QR300_18250 [WJD97776.1]; QR300_40495 [WJE01716.1]
GT119 (2): QR300_31485 (FtsW) [WJE00153.1]; QR300_21780 [WJD98402.1]
GTnc (4): QR300_30530 [WJD99974.1]; QR300_02980 [WJD95032.1]; QR300_25845 [WJD99133.1]; QR300_09505 [WJD96211.1]
PL1 (1): QR300_29650 [WJD99818.1]
PL3 (1): QR300_14470 [WJD97087.1]
PL7 (1): QR300_29555 [WJD99802.1]
PL8 (2): QR300_39085 [WJE02444.1]; QR300_41865 (fragment) [WJE01939.1]
PL9 (2): QR300_00390 [WJD94628.1]; QR300_32475 [WJE00337.1]
PL11 (1): QR300_14465 [WJE02161.1]
PL26 (1): QR300_08815 (fragment) [WJD96095.1]
PL31 (1): QR300_32035 (fragment) [WJE00257.1]
PL38 (1): QR300_08375 [WJD96012.1]
CE1 (2): QR300_39305 [WJE01500.1]; QR300_01670 [WJD94814.1]
CE3 (1): QR300_39300 [WJE01499.1]
CE4 (2): QR300_40305 [WJE01681.1]; QR300_32470 [WJE00336.1]
CE4+GT2 (1): QR300_16725 [WJE02187.1]
CE7 (1): QR300_02305 [WJD94921.1]
CE8 (1): QR300_03965 [WJD95210.1]
CE9 (1): QR300_24150 (NagA) [WJD98826.1]
CE14 (3): QR300_16265 (MshB) [WJD97413.1]; QR300_41395 [WJE01856.1]; QR300_17080 (McA) [WJD97565.1]
CEnc+CEnc (1): QR300_09715 [WJD96245.1]
AA10 (5): QR300_39890 [WJE01608.1]; QR300_36285 [WJE00960.1]; QR300_26795 [WJD99302.1]; QR300_33320 [WJE00482.1]; QR300_35060 [WJE02396.1]
AA10+CBM2 (1): QR300_11920 [WJD96632.1]
CBM2 (1): QR300_21375 [WJD98326.1]
CBM2+GH48 (1): QR300_27235 [WJD99382.1]
CBM6 (1): QR300_10540 [WJD96383.1]
CBM12+GH19 (1): QR300_09370 [WJD96191.1]
CBM16+GH18 (1): QR300_16915 [WJD97534.1]
CBM32+CBM32 (1): QR300_02300 [WJD94920.1]
CBM32+CBM6 (1): QR300_40435 (fragment) [WJE01706.1]
CBM35 (1): QR300_24140 [WJD98824.1]
CBM48+GH13 (5): QR300_14500 (GlgB) [WJE02162.1]; QR300_14330 (GlgX) [WJD97064.1]; QR300_30840 (PulA) [WJE00033.1]; QR300_11910 (GlgX) [WJD96630.1]; QR300_11930 (TreZ) [WJD96634.1]
CBM50 (2): QR300_29445 [WJD99780.1]; QR300_06070 [WJD95587.1]
CBM67+CBM67+GH78 (1): QR300_07800 [WJD95908.1]
CBMnc (2): QR300_38565 [WJE01374.1]; QR300_39565 [WJE01547.1]
CBMnc+GH92 (1): QR300_12200 [WJD96680.1]